Oxidative phosphorylation in Sphingomonas gellani

Class: Energy metabolism. Proteins placed by automatic annotation (unreviewed entries).

Member: cytochrome-c oxidase (EC 7.1.1.9). Genes: SAMN05192583_0677 (A0A1H7ZGQ3), SAMN05192583_1471 (A0A1H8C7I3), SAMN05192583_2463 (A0A1H8FAQ9)
  4 Fe(II)-[cytochrome c] + O2 + 8 H(+)(in) = 4 Fe(III)-[cytochrome c] + 2 H2O + 4 H(+)(out) [RHEA:11436]
Other members. Genes: SAMN05192583_2460 (A0A1H8F906)
